# Lipid metabolism > glycerolipid biosynthesis > phosphatidylethanolamine > mitochondrial phosphatidylserine decarboxylation pathway > phosphatidylserine-transfer-dependent route > UPS2-Mdm35 phospholipid transfer complex > component UPS2

Organism: Oropetium thomaeum
Source: MapMan bin assignment (PLAZA 5.0)

Genes assigned to this bin (1):
- Ot_Chr2_g05524

Identifier: 5.2.4.3.1.1.1
Parent bin: Lipid metabolism > glycerolipid biosynthesis > phosphatidylethanolamine > mitochondrial phosphatidylserine decarboxylation pathway > phosphatidylserine-transfer-dependent route > UPS2-Mdm35 phospholipid transfer complex
